Organism: Falsiroseomonas stagni DSM 19981. Proteins placed by automatic annotation (unreviewed entries).

Sub-pathway: sulfite from sulfate
Step 1 of 3: sulfate adenylyltransferase (EC 2.7.7.4); adenylyl-sulfate kinase (EC 2.7.1.25). Genes: cysN (SAMN02745775_105308, A0A1I4BJX9)
  sulfate + ATP + H(+) = adenosine 5'-phosphosulfate + diphosphate [RHEA:18133]
  adenosine 5'-phosphosulfate + ATP = 3'-phosphoadenylyl sulfate + ADP + H(+) [RHEA:24152]

Pathway: hydrogen sulfide biosynthesis (sulfur metabolism) in Falsiroseomonas stagni DSM 19981.
